# RAMP3
Organism: Equus caballus

Ligands in cell-cell communication lists:
- ADM: listed by ConnectomeDB2025; inferred from the human pair; PMID 12565884, 14712479, 15692146, 27013657, 30139742
- ADM2: listed by ConnectomeDB2025; inferred from the human pair; PMID 30139742
- CALCA (Calcitonin gene-related peptide 1): listed by ConnectomeDB2025; inferred from the human pair; PMID 12565884, 14722252, 15692146, 18599553, 30139742
- CALCB (Calcitonin gene-related peptide 2): listed by ConnectomeDB2025; inferred from the human pair; PMID 15692146, 18599553, 26423127
- IAPP: listed by ConnectomeDB2025; inferred from the human pair; PMID 25409149